# Carbon fixation in photosynthetic organisms - Companilactobacillus ginsenosidimutans
KEGG pathway lgn00710
Organism: Companilactobacillus ginsenosidimutans (Prokaryotes > Bacteria > Bacilli > Companilactobacillus)
The steps and any description are KEGG's general ones. This genome's genes are matched to them by orthology.
Class: Metabolism > Energy metabolism

## Reductive pentose phosphate cycle (Calvin cycle) (module M00165, partly present)
(1) CO2 + D-Ribulose 1,5-bisphosphate => 3-Phospho-D-glycerate. Reaction R00024. No gene is listed for this step.
(2) 3-Phospho-D-glycerate => 3-Phospho-D-glyceroyl phosphate. ATP + 3-Phospho-D-glycerate <=> ADP + 3-Phospho-D-glyceroyl phosphate (R01512, EC 2.7.2.3). Catalysed by phosphoglycerate kinase: ABM34_12320.
(3) 3-Phospho-D-glyceroyl phosphate => D-Glyceraldehyde 3-phosphate. D-Glyceraldehyde 3-phosphate + Orthophosphate + NAD+ <=> 3-Phospho-D-glyceroyl phosphate + NADH + H+ (R01061, EC 1.2.1.12). Catalysed by glyceraldehyde 3-phosphate dehydrogenase (phosphorylating): ABM34_12315.
(4) D-Glyceraldehyde 3-phosphate <=> Glycerone phosphate (R01015, EC 5.3.1.1). Catalysed by triosephosphate isomerase (TIM): tpiA (ABM34_12325).
(5) D-Glyceraldehyde 3-phosphate + Glycerone phosphate => D-Fructose 1,6-bisphosphate. D-Fructose 1,6-bisphosphate <=> Glycerone phosphate + D-Glyceraldehyde 3-phosphate (R01068, EC 4.1.2.13). Catalysed by fructose-bisphosphate aldolase, class II: ABM34_11615.
(6) D-Fructose 1,6-bisphosphate => D-Fructose 6-phosphate. D-Fructose 1,6-bisphosphate + H2O <=> D-Fructose 6-phosphate + Orthophosphate (R00762, EC 3.1.3.11). Catalysed by fructose-1,6-bisphosphatase III: ABM34_10695.
(7) D-Fructose 6-phosphate + D-Glyceraldehyde 3-phosphate <=> D-Erythrose 4-phosphate + D-Xylulose 5-phosphate (R01067, EC 2.2.1.1). Catalysed by transketolase: ABM34_08175.
(8) D-Erythrose 4-phosphate + Glycerone phosphate => Sedoheptulose 1,7-bisphosphate. Sedoheptulose 1,7-bisphosphate <=> Glycerone phosphate + D-Erythrose 4-phosphate (R01829, EC 4.1.2.13). Catalysed by fructose-bisphosphate aldolase, class II: ABM34_11615.
(9) From the product of step 7: D-Erythrose 4-phosphate + D-Fructose 6-phosphate => Sedoheptulose 7-phosphate + D-Glyceraldehyde 3-phosphate. Reaction R08575. No gene is listed for this step.
(10) From the product of step 8: Sedoheptulose 1,7-bisphosphate => Sedoheptulose 7-phosphate. Reaction R01845. No gene is listed for this step.
(11) Sedoheptulose 7-phosphate + D-Glyceraldehyde 3-phosphate <=> D-Ribose 5-phosphate + D-Xylulose 5-phosphate (R01641, EC 2.2.1.1). Catalysed by transketolase: ABM34_08175.
(12) D-Ribose 5-phosphate <=> D-Ribulose 5-phosphate (R01056, EC 5.3.1.6). Catalysed by ribose 5-phosphate isomerase A: ABM34_05145.
(13) From the product of step 11: D-Xylulose 5-phosphate => D-Ribulose 5-phosphate. D-Ribulose 5-phosphate <=> D-Xylulose 5-phosphate (R01529, EC 5.1.3.1). Catalysed by ribulose-phosphate 3-epimerase: ABM34_03435.
(14) D-Ribulose 5-phosphate => D-Ribulose 1,5-bisphosphate. Reaction R01523. No gene is listed for this step.
